Organism: Ramlibacter tataouinensis. Proteins placed by automatic annotation (unreviewed entries).

Sub-pathway: L-cysteine from L-serine
Step 2 of 2: cysteine synthase (EC 2.5.1.47). Genes: UC35_04380 (A0A127JQM1), UC35_05715 (A0A127JR73)
  O-acetyl-L-serine + hydrogen sulfide = L-cysteine + acetate [RHEA:14829]

Pathway: L-cysteine biosynthesis (amino-acid biosynthesis) in Ramlibacter tataouinensis.
